Protein homeostasis > proteolysis > metallopeptidase activities > carboxypeptidase activities > M14-class carboxypeptidase (SOL)
Oryza sativa Japonica Group, MapMan bin assignment (MapMan store resource 541)

Identifier: 19.4.5.7.2
Parent bin: Protein homeostasis > proteolysis > metallopeptidase activities > carboxypeptidase activities

Genes assigned to this bin (1):
- LOC4340100 (carboxypeptidase SOL1)
